# vasopressin signaling pathway via receptor type 2

Organism: Heterocephalus glaber
Source: Rat Genome Database Pathway Ontology annotations
Evidence codes: ISO sequence orthology

Vasopressin signaling via receptor type 2 plays a central role in water homeostasis by regulating the translocation of Aqp2 channel. The receptor couples to Gs alpha subunit leading to activation of adenylyl cyclase, production of cyclic AMP and triggering of protein kinase A (PKA) signaling pathway. PKA regulates both the translocation and the expression of the channel.

Genes annotated directly (12):
- Rab11a (RAB11A, member RAS oncogene family): ISO PMID:18431594
- Vamp2 (vesicle associated membrane protein 2): ISO PMID:18431594
- Myo5b (myosin VB): ISO PMID:18431594
- Rab11fip2 (RAB11 family interacting protein 2): ISO PMID:18431594
- Avpr2 (arginine vasopressin receptor 2): ISO from SMPDB; ISO PMID:14624682; ISO PMID:18431594
- Snap23 (synaptosome associated protein 23): ISO PMID:18431594
- Avp (arginine vasopressin): ISO PMID:14624682; ISO PMID:18431594
- Aqp2 (aquaporin 2): ISO PMID:15037626; ISO PMID:18431594
- LOC101716905 (guanine nucleotide-binding protein G(s) subunit alpha): ISO from SMPDB; ISO PMID:14624682; ISO PMID:15579502
- Sipa1 (signal-induced proliferation-associated 1): ISO PMID:18431594
- Adcy6 (adenylate cyclase 6): ISO PMID:15579502; ISO PMID:18431594
- Akap7 (A-kinase anchoring protein 7): ISO PMID:15037626; ISO PMID:18431594

Genes annotated directly: ISO from SMPDB (5):
- Gng12 (G protein subunit gamma 12)
- Fshr (follicle stimulating hormone receptor)
- Gnb1 (G protein subunit beta 1)
- Prkacb (protein kinase cAMP-activated catalytic subunit beta)
- Adcy2 (adenylate cyclase 2)

Identifier: PW:0000713
Parent terms: is a vasopressin signaling pathway
